L-cysteine biosynthesis in Blastococcus haudaquaticus

Class: Amino-acid biosynthesis. Proteins placed by automatic annotation (unreviewed entries).

Sub-pathway: L-cysteine from L-homocysteine and L-serine
Step 1 of 2: cystathionine beta-synthase (EC 4.2.1.22). Genes: SAMN06272739_0307 (A0A286GD77)
  L-homocysteine + L-serine = L,L-cystathionine + H2O [RHEA:10112]
